Organism: Paenalkalicoccus suaedae. Proteins placed by automatic annotation (unreviewed entries).

Member: acyl phosphate:glycerol-3-phosphate acyltransferase (EC 2.3.1.275). Genes: plsY (FLK61_30660, A0A859FDX1)
  an acyl phosphate + sn-glycerol 3-phosphate = a 1-acyl-sn-glycero-3-phosphate + phosphate [RHEA:34075]
Member: phosphate acyltransferase (EC 2.3.1.274). Genes: plsX (FLK61_32765, A0A859FEU3)
  a fatty acyl-[ACP] + phosphate = an acyl phosphate + holo-[ACP] [RHEA:42292]

Pathway: phospholipid metabolism (lipid metabolism) in Paenalkalicoccus suaedae.
